Phytohormone action > abscisic acid > perception and signalling
Trochodendron aralioides, MapMan bin assignment (PLAZA 5.0)

Identifier: 11.1.2
Parent bin: Phytohormone action > abscisic acid
Child terms with annotated genes: Phytohormone action > abscisic acid > perception and signalling > receptor activities (24); Phytohormone action > abscisic acid > perception and signalling > signal transducer (AIP2) (1); Phytohormone action > abscisic acid > perception and signalling > signal transducer (RHA2) (2); Phytohormone action > abscisic acid > perception and signalling > signal transducer (KEG) (2); Phytohormone action > abscisic acid > perception and signalling > signal transducer (SDIR1) (1); Phytohormone action > abscisic acid > perception and signalling > perception modulator (ABAR) (5); Phytohormone action > abscisic acid > perception and signalling > perception modulator (SOAR) (1)

Phytohormone action > abscisic acid > perception and signalling > receptor activities (24):
TAR629G0411 TAR626G1144 TAR627G0986 TAR375G0406 TAR629G3111 TAR624G0449 TAR636G0968 TAR371G0243 TAR626G0110 TAR374G1640 TAR375G0044 TAR626G0783 TAR213G0001 TAR629G1110 TAR413G0003 TAR622G0176 TAR627G0023 TAR629G1612 TAR636G2506 TAR383G0220 TAR633G1650 TAR623G1713 TAR636G0112 TAR371G0738

Phytohormone action > abscisic acid > perception and signalling > signal transducer (AIP2) (1):
TAR624G0119

Phytohormone action > abscisic acid > perception and signalling > signal transducer (RHA2) (2):
TAR622G0879, TAR374G0723

Phytohormone action > abscisic acid > perception and signalling > signal transducer (KEG) (2):
- TAR369G1080
- TAR623G1672

Phytohormone action > abscisic acid > perception and signalling > signal transducer (SDIR1) (1):
TAR623G1685

Phytohormone action > abscisic acid > perception and signalling > perception modulator (ABAR) (5):
TAR369G0767, TAR369G0825, TAR465G0003, TAR623G0733, TAR623G1548

Phytohormone action > abscisic acid > perception and signalling > perception modulator (SOAR) (1):
- TAR625G1346
